One subsystem of AGORA2 Haemophilus parainfluenzae HK2019, a genome-scale metabolic model of Haemophilus parainfluenzae HK2019, version 2.01: 3 reactions and 3 genes.
Reactions are grouped by the subsystem they have in other AGORA2 strains.

reaction | equation | compartment | EC | gene rule | PMID
Retinol Isomerase (11-Cis) | All-trans-Retinol <-> 11-cis-retinol | cytoplasm | 5.2.1.7 | WP_005699196.1 | -
Long-Chain-Alcohol O-Fatty-Acyltransferase | Palmitoyl-CoA (n-C16:0CoA) + 11-cis-retinol <-> 11-Cis-Retinyl-Palmitate + Coenzyme A | cytoplasm | 2.3.1.75, 2.3.1.76, 2.3.1.135 | HMPREF1119_RS08185 or WP_005697525.1 | -
Acyl-CoA:retinol O-acyltransferase | Acyl coenzyme A + All-trans-Retinol <-> Retinyl Ester + Coenzyme A + proton | cytoplasm | - | HMPREF1119_RS08185 or WP_005697525.1 | -

Genes: HMPREF1119_RS08185, WP_005697525.1, WP_005699196.1

Subsystem: Vitamin A metabolism